A KEGG organism pathway
Organism: Lactuca sativa (garden lettuce) (Eukaryotes > Plants > Eudicots > Daisy family)
The steps and any description are KEGG's general ones. This genome's genes are matched to them by orthology.

Genes
PDE338 (111919532): protein PIGMENT DEFECTIVE 338, chloroplastic [K02945]
111909217: 30S ribosomal protein S1, chloroplastic [K02945]
111882211: 30S ribosomal protein S1, chloroplastic [K02945]
LOC122197552 (122197552): 30S ribosomal protein S2, chloroplastic [K02967]
LOC122197872 (122197872): 30S ribosomal protein S2, chloroplastic-like [K02967]
rps2 (3772825): ribosomal protein S2 [K02967]
122196286: 30S ribosomal protein S2, chloroplastic [K02967]
LOC128126383 (128126383): 30S ribosomal protein S2, chloroplastic [K02967]
128126406: 30S ribosomal protein S2, chloroplastic-like [K02967]
128128105: 30S ribosomal protein S2, chloroplastic-like [K02967]
128128449: 30S ribosomal protein S2, chloroplastic-like [K02967]
128128713: 30S ribosomal protein S2, chloroplastic-like [K02967]
128133273: 30S ribosomal protein S2, chloroplastic-like [K02967]
128133289: 30S ribosomal protein S2, chloroplastic-like [K02967]
LOC128133298 (128133298): 30S ribosomal protein S2, chloroplastic [K02967]
122196837: 30S ribosomal protein S3, chloroplastic [K02982]
122198248: LOW QUALITY PROTEIN: 30S ribosomal protein S3, chloroplastic-like [K02982]
rps3 (3772795): ribosomal protein S3 [K02982]
rps3 (40498739): ribosomal protein S3 [K02982]
128126407: 30S ribosomal protein S3, chloroplastic [K02982]
128133215: 30S ribosomal protein S3, chloroplastic [K02982]
128133256: 30S ribosomal protein S3, chloroplastic-like [K02982]
122196918: 30S ribosomal protein S4, chloroplastic [K02986]
122197301: 30S ribosomal protein S4, chloroplastic [K02986]
122195643: 30S ribosomal protein S4, chloroplastic-like [K02986]
122195644: 30S ribosomal protein S4, chloroplastic [K02986]
rps4 (3772785): ribosomal protein S4 [K02986]
122194925: ribosomal protein S4, mitochondrial-like [K02986]
rps4 (40498771): ribosomal protein S4 [K02986]
128126389: 30S ribosomal protein S4, chloroplastic-like [K02986]
128127053: 30S ribosomal protein S4, chloroplastic [K02986]
128128690: 30S ribosomal protein S4, chloroplastic-like [K02986]
128132022: 30S ribosomal protein S4, chloroplastic-like [K02986]
128132602: 30S ribosomal protein S4, chloroplastic [K02986]
128133227: 30S ribosomal protein S4, chloroplastic [K02986]
128133233: 30S ribosomal protein S4, chloroplastic-like [K02986]
128133267: 30S ribosomal protein S4, chloroplastic-like [K02986]
EMB3113 (111892670): 30S ribosomal protein S5, chloroplastic [K02988]
111917304: uncharacterized protein LOC111917304 [K02988]
LOC111913249 (111913249): 30S ribosomal protein S6 alpha, chloroplastic [K02990]
LOC111886610 (111886610): uncharacterized protein LOC111886610 [K02990]
LOC111921553 (111921553): ribosomal protein S7, mitochondrial [K02992]
rps7 (3772798): ribosomal protein S7 [K02992]
LOC122195856 (122195856): 30S ribosomal protein S7, chloroplastic [K02992]
rps7 (3772797): ribosomal protein S7 [K02992]
LOC128126384 (128126384): 30S ribosomal protein S7, chloroplastic [K02992]
128126390: 30S ribosomal protein S7, chloroplastic-like [K02992]
128126397: 30S ribosomal protein S7, chloroplastic-like [K02992]
LOC128132160 (128132160): 30S ribosomal protein S7, chloroplastic [K02992]
128132167: 30S ribosomal protein S7, chloroplastic-like [K02992]
128133201: 30S ribosomal protein S7, chloroplastic-like [K02992]
LOC128133229 (128133229): 30S ribosomal protein S7, chloroplastic [K02992]
rps8 (3772799): ribosomal protein S8 [K02994]
111899886: 30S ribosomal protein S9, mitochondrial [K02996]
RPS9 (111914100): 30S ribosomal protein S9, chloroplastic [K02996]
111888124: 30S ribosomal protein S10, chloroplastic [K02946]
111895826: probable ribosomal protein S11, mitochondrial [K02948]
122194722: 30S ribosomal protein S11, chloroplastic-like [K02948]
122195281: 30S ribosomal protein S11, chloroplastic-like [K02948]
122198259: 30S ribosomal protein S11, chloroplastic [K02948]
rps11 (3772826): ribosomal protein S11 [K02948]
128126409: 30S ribosomal protein S11, chloroplastic-like [K02948]
128126708: 30S ribosomal protein S11, chloroplastic [K02948]
128128396: 30S ribosomal protein S11, chloroplastic-like [K02948]
128128715: 30S ribosomal protein S11, chloroplastic-like [K02948]
128132175: 30S ribosomal protein S11, chloroplastic-like [K02948]
128133257: 30S ribosomal protein S11, chloroplastic-like [K02948]
LOC122197858 (122197858): ribosomal protein S12, mitochondrial [K02950]
122194655: ribosomal protein S12, mitochondrial-like [K02950]
rps12 (40498722): ribosomal protein S12 [K02950]
rps12 (3772827): ribosomal protein S12 [K02950]
rps12 (3772815): ribosomal protein S12 [K02950]
LOC122196601 (122196601): ribosomal protein S12, mitochondrial [K02950]
LOC128126197 (128126197): ribosomal protein S12, mitochondrial-like [K02950]
EMB3137 (111893535): 30S ribosomal protein S13, chloroplastic [K02952]
rps13 (40498780): ribosomal protein S13 [K02952]
rps14 (3772787): ribosomal protein S14 [K02954]
122195901: ribosomal protein S14, mitochondrial [K02954]
rps15 (3772790): ribosomal protein S15 [K02956]
111892560: 30S ribosomal protein S16-2, chloroplastic/mitochondrial [K02959]
rps16 (3772849): ribosomal protein S16 [K02959]
RPS17 (111910281): 30S ribosomal protein S17, chloroplastic [K02961]
111921676: uncharacterized protein LOC111921676 [K02961]
rps18 (3772820): ribosomal protein S18 [K02963]
rps19 (3772793): ribosomal protein S19 [K02965]
PRPS20 (111919968): 30S ribosomal protein S20, chloroplastic [K02968]
111892312: uncharacterized protein LOC111892312 [K02970]
111916962: uncharacterized protein LOC111916962 [K02970]
111879378: 40S ribosomal protein S2-4 [K02981]
111885603: 40S ribosomal protein S2-4 [K02981]
111917746: 40S ribosomal protein S3-1 [K02985]
111904344: 40S ribosomal protein S3-1 [K02985]
111904346: 40S ribosomal protein S3-1 [K02985]
111876387: 40S ribosomal protein S3-1 [K02985]
111884390: 40S ribosomal protein S3-1 [K02985]
LOC111907381 (111907381): 40S ribosomal protein S3a [K02984]
LOC111911406 (111911406): 40S ribosomal protein S3a [K02984]
111890752: 40S ribosomal protein S4 [K02987]
111908576: 40S ribosomal protein S4-1 [K02987]
111906746: 40S ribosomal protein S4-1 [K02987]
111893171: 40S ribosomal protein S5 [K02989]
111905351: 40S ribosomal protein S5 [K02989]
111900766: 40S ribosomal protein S5 [K02989]
111887399: 40S ribosomal protein S5 [K02989]
LOC111912124 (111912124): 40S ribosomal protein S6 [K02991]
LOC111912274 (111912274): 40S ribosomal protein S6 [K02991]
LOC111912275 (111912275): 40S ribosomal protein S6 [K02991]
LOC111909319 (111909319): 40S ribosomal protein S6 [K02991]
111919615: 40S ribosomal protein S7 [K02993]
111916804: 40S ribosomal protein S7 [K02993]
111882126: 40S ribosomal protein S7 [K02993]
LOC111888125 (111888125): 40S ribosomal protein S8 [K02995]
LOC111889632 (111889632): 40S ribosomal protein S8 [K02995]
LOC111910552 (111910552): 40S ribosomal protein S8 [K02995]
LOC111884221 (111884221): 40S ribosomal protein S8-2 [K02995]
111896101: 40S ribosomal protein S9-2 [K02997]
111879061: 40S ribosomal protein S9-2 [K02997]
111879987: 40S ribosomal protein S9-2 [K02997]
111888458: 40S ribosomal protein S10-1 [K02947]
111918036: 40S ribosomal protein S10-1 [K02947]
111876678: 40S ribosomal protein S10-1 [K02947]
111913276: 40S ribosomal protein S11-2 [K02949]
111900823: 40S ribosomal protein S11-2-like [K02949]
111885021: 40S ribosomal protein S11-1 [K02949]
111892308: 40S ribosomal protein S12 [K02951]
111914867: 40S ribosomal protein S12 [K02951]
111910243: 40S ribosomal protein S12 [K02951]
111898356: 40S ribosomal protein S13 [K02953]
111916114: 40S ribosomal protein S13 [K02953]
111876935: 40S ribosomal protein S13 [K02953]
111914189: 40S ribosomal protein S14-3 [K02955]
111914190: 40S ribosomal protein S14-3 [K02955]
111882219: 40S ribosomal protein S14-3 [K02955]
111897226: 40S ribosomal protein S15-4 [K02958]
111877056: 40S ribosomal protein S15-4 [K02958]
111900012: 40S ribosomal protein S15a-5 [K02957]
111895499: 40S ribosomal protein S15a [K02957]
111897049: 40S ribosomal protein S15a [K02957]
111909453: 40S ribosomal protein S15a [K02957]
111903166: 40S ribosomal protein S16 [K02960]
111900315: 40S ribosomal protein S16 [K02960]
111877586: 40S ribosomal protein S16 [K02960]
111912169: 40S ribosomal protein S17 [K02962]
111910869: 40S ribosomal protein S17 [K02962]
111916291: LOW QUALITY PROTEIN: 40S ribosomal protein S17 [K02962]
111916658: 40S ribosomal protein S17 [K02962]
111917648: 40S ribosomal protein S18 [K02964]
111921667: 40S ribosomal protein S18 [K02964]
111913773: 40S ribosomal protein S18 [K02964]
111902262: 40S ribosomal protein S19-3 [K02966]
111884917: 40S ribosomal protein S19-3 [K02966]
111884918: 40S ribosomal protein S19-3-like [K02966]
111884919: 40S ribosomal protein S19-3-like [K02966]
111884921: 40S ribosomal protein S19-3-like [K02966]
111897887: 40S ribosomal protein S20-2 [K02969]
111915001: 40S ribosomal protein S20-2 [K02969]
111887577: 40S ribosomal protein S20-2 [K02969]
111913491: 40S ribosomal protein S21-2 [K02971]
111884536: 40S ribosomal protein S21-2 [K02971]
111893079: 40S ribosomal protein S23 [K02973]
111915194: 40S ribosomal protein S23 [K02973]
111916404: 40S ribosomal protein S23 [K02973]
LOC111917646 (111917646): 40S ribosomal protein S24-1 [K02974]
LOC111913771 (111913771): 40S ribosomal protein S24-1 [K02974]
LOC111886427 (111886427): 40S ribosomal protein S24-1 [K02974]
111890783: 40S ribosomal protein S25 [K02975]
111912049: 40S ribosomal protein S25 [K02975]
111918244: 40S ribosomal protein S25-4 [K02975]
111916275: 40S ribosomal protein S25 [K02975]
111900769: 40S ribosomal protein S25 [K02975]
111918245: 40S ribosomal protein S25-3 [K02975]
111913488: 40S ribosomal protein S26-3 [K02976]
111901553: 40S ribosomal protein S26-3 [K02976]
111878771: 40S ribosomal protein S26-1 [K02976]
111881054: 40S ribosomal protein S26-3 [K02976]
LOC111889260 (111889260): 40S ribosomal protein S27-2 [K02978]
LOC111917947 (111917947): 40S ribosomal protein S27-2 [K02978]
LOC111912354 (111912354): 40S ribosomal protein S27-2 [K02978]
LOC111902852 (111902852): 40S ribosomal protein S27-2 [K02978]
LOC111911357 (111911357): 40S ribosomal protein S27-2-like [K02978]
LOC111910645 (111910645): ubiquitin-40S ribosomal protein S27a [K02977]
LOC111906432 (111906432): ubiquitin-40S ribosomal protein S27a [K02977]
LOC111909015 (111909015): ubiquitin-40S ribosomal protein S27a [K02977]
LOC111881439 (111881439): ubiquitin-40S ribosomal protein S27a [K02977]
LOC111888917 (111888917): 40S ribosomal protein S28-2 [K02979]
LOC111921763 (111921763): 40S ribosomal protein S28-2 [K02979]
LOC111877724 (111877724): 40S ribosomal protein S28-2 [K02979]
LOC111920558 (111920558): 40S ribosomal protein S29 [K02980]
LOC111904216 (111904216): 40S ribosomal protein S29 [K02980]
LOC111882296 (111882296): 40S ribosomal protein S29 [K02980]
111892635: 40S ribosomal protein S30 [K02983]
111918381: 40S ribosomal protein S30 [K02983]
111883894: 40S ribosomal protein S30 [K02983]
LOC111915526 (111915526): 40S ribosomal protein SA isoform X1 [K02998]
LOC111916774 (111916774): 40S ribosomal protein SA [K02998]
LOC111882465 (111882465): 40S ribosomal protein SA [K02998]
EMB3126 (111887811): 50S ribosomal protein L1, chloroplastic [K02863]
122197094: 50S ribosomal protein L2, chloroplastic [K02886]
rpl2 (3772814): ribosomal protein L2 [K02886]
rpl2 (3772813): ribosomal protein L2 [K02886]
128132631: 50S ribosomal protein L2, chloroplastic [K02886]
128132314: 50S ribosomal protein L2, chloroplastic-like [K02886]
128133464: 50S ribosomal protein L2, chloroplastic-like [K02886]
128133499: 50S ribosomal protein L2, chloroplastic-like [K02886]
RPL3P (111914205): 50S ribosomal protein L3-2, mitochondrial [K02906]
LOC111883634 (111883634): 50S ribosomal protein L3, chloroplastic [K02906]
111894980: uncharacterized protein LOC111894980 [K02926]
RPL4 (111887309): 50S ribosomal protein L4, chloroplastic [K02926]
111894590: 50S ribosomal protein L5, chloroplastic [K02931]
EMB2394 (111893364): 50S ribosomal protein L6, chloroplastic [K02933]
111911896: 60S ribosomal protein L6, mitochondrial [K02933]
111915146: 60S ribosomal protein L6, mitochondrial [K02933]
111901733: 60S ribosomal protein L6, mitochondrial [K02933]
111883124: 60S ribosomal protein L6, mitochondrial [K02933]
111897918: uncharacterized protein LOC111897918 [K02935]
111894919: 50S ribosomal protein L12, chloroplastic [K02935]
111918537: uncharacterized protein LOC111918537 [K02935]
111913331: uncharacterized protein LOC111913331 [K02935]
111906425: uncharacterized protein LOC111906425 [K02935]
111900694: uncharacterized protein LOC111900694 [K02935]
111876423: 50S ribosomal protein L12, chloroplastic [K02935]
LOC111895723 (111895723): uncharacterized protein LOC111895723 [K02939]
RPL9 (111897757): 50S ribosomal protein L9, chloroplastic [K02939]
EMB3136 (111895241): 50S ribosomal protein L10, chloroplastic [K02864]
LOC111918992 (111918992): uncharacterized protein LOC111918992 [K02867]
PRPL11 (111879854): 50S ribosomal protein L11, chloroplastic [K02867]
LOC128132636 (128132636): uncharacterized protein LOC128132636 [K02867]
LOC128132638 (128132638): uncharacterized protein LOC128132638 [K02867]
LOC128132639 (128132639): uncharacterized protein LOC128132639 [K02867]
LOC128132641 (128132641): uncharacterized protein LOC128132641 [K02867]
LOC128133039 (128133039): uncharacterized protein LOC128133039 [K02867]
EMB1473 (111898958): 50S ribosomal protein L13, chloroplastic [K02871]
111921585: uncharacterized protein LOC111921585 [K02871]
128134149: 50S ribosomal protein L14, chloroplastic-like [K02874]
LOC111897871 (111897871): 50S ribosomal protein HLP, mitochondrial [K02874]
LOC111895952 (111895952): 50S ribosomal protein L14, chloroplastic [K02874]
rpl14 (3772811): ribosomal protein L14 [K02874]
122196637: 50S ribosomal protein L14, chloroplastic [K02874]
LOC111878442 (111878442): 50S ribosomal protein HLP, mitochondrial [K02874]
LOC128126398 (128126398): 50S ribosomal protein L14, chloroplastic [K02874]
128126440: 50S ribosomal protein L14, chloroplastic [K02874]
128126709: 50S ribosomal protein L14, chloroplastic-like [K02874]
128133258: 50S ribosomal protein L14, chloroplastic-like [K02874]
RPL15 (111904541): 50S ribosomal protein L15, chloroplastic [K02876]
111902025: uncharacterized protein LOC111902025 [K02876]
111893706: 50S ribosomal protein L16, chloroplastic [K02878]
122194727: 50S ribosomal protein L16, chloroplastic [K02878]
rpl16 (40498740): ribosomal protein L16 [K02878]
rpl16 (3772812): ribosomal protein L16 [K02878]
128126710: 50S ribosomal protein L16, chloroplastic [K02878]
128133202: 50S ribosomal protein L16, chloroplastic-like [K02878]
128133500: 50S ribosomal protein L16, chloroplastic-like [K02878]
128133643: 50S ribosomal protein L16, chloroplastic [K02878]
111891847: uncharacterized protein LOC111891847 [K02879]
111908445: 50S ribosomal protein L17, chloroplastic [K02879]
111888689: uncharacterized protein LOC111888689 [K02881]
111921404: uncharacterized protein LOC111921404 [K02881]
111878312: 50S ribosomal protein L18, chloroplastic [K02881]
111893946: 50S ribosomal protein L19-2, chloroplastic [K02884]
111907036: 50S ribosomal protein L19-1, chloroplastic [K02884]
111911918: uncharacterized protein LOC111911918 [K02887]
111902167: uncharacterized protein LOC111902167 [K02887]
rpl20 (3772792): ribosomal protein L20 [K02887]
RPL21C (111898182): 50S ribosomal protein L21, chloroplastic [K02888]
NFD1 (111917342): 50S ribosomal protein L21, mitochondrial [K02888]
rpl22 (3772816): ribosomal protein L22 [K02890]
111885667: 50S ribosomal protein L22, chloroplastic [K02890]
rpl23 (3772818): ribosomal protein L23 [K02892]
rpl23 (3772817): ribosomal protein L23 [K02892]
111876628: uncharacterized protein LOC111876628 [K02892]
LOC111899217 (111899217): uncharacterized protein LOC111899217 [K02895]
LOC111920409 (111920409): uncharacterized protein LOC111920409 [K02895]
RPL24 (111912724): 50S ribosomal protein L24, chloroplastic [K02895]
111891468: uncharacterized protein LOC111891468 [K02897]
111878400: uncharacterized protein LOC111878400 [K02897]
RPL27 (111888981): 50S ribosomal protein L27, chloroplastic [K02899]
111919685: uncharacterized protein LOC111919685 [K02899]
LOC111889616 (111889616): 54S ribosomal protein L24, mitochondrial [K02902]
PRPL28 (111886319): 50S ribosomal protein L28, chloroplastic [K02902]
111876621: 50S ribosomal protein L29, chloroplastic [K02904]
111898546: uncharacterized protein LOC111898546 [K02907]
111912030: uncharacterized protein LOC111912030 [K02907]
EMB2184 (111913714): 50S ribosomal protein L31, chloroplastic [K02909]
111906301: uncharacterized protein LOC111906301 [K02911]
rpl32 (3772819): ribosomal protein L32 [K02911]
rpl33 (3772833): ribosomal protein L33 [K02913]
LOC122195277 (122195277): uncharacterized protein LOC122195277 [K02913]
111892065: 50S ribosomal protein L34, chloroplastic [K02914]
111910327: uncharacterized protein LOC111910327 [K02914]
PRPL35 (111920707): 50S ribosomal protein L35, chloroplastic [K02916]
LOC111898385 (111898385): uncharacterized protein LOC111898385 [K02919]
rpl36 (3772821): ribosomal protein L36 [K02919]
RP1 (111919517): 60S ribosomal protein L3-1 [K02925]
111911033: 60S ribosomal protein L3-2 [K02925]
111882870: 60S ribosomal protein L3-1 [K02925]
111906470: 60S ribosomal protein L4 [K02930]
111876617: 60S ribosomal protein L4 [K02930]
111891584: 60S ribosomal protein L5-1 [K02932]
111918295: 60S ribosomal protein L5 [K02932]
111903929: 60S ribosomal protein L5 [K02932]
111910045: 60S ribosomal protein L6 [K02934]
111883566: 60S ribosomal protein L6 [K02934]
111886755: 60S ribosomal protein L6 [K02934]
111920976: 60S ribosomal protein L7-1 [K02937]
111921126: 60S ribosomal protein L7-4 [K02937]
111902805: 60S ribosomal protein L7-4 [K02937]
111878853: 60S ribosomal protein L7-4 [K02937]
111920682: 60S ribosomal protein L7a-2-like [K02936]
111915732: 60S ribosomal protein L7a-1 [K02936]
111910601: 60S ribosomal protein L7a-2-like [K02936]
111879700: 60S ribosomal protein L7a-2 isoform X1 [K02936]
111886698: uncharacterized protein LOC111886698 [K02936]
111886548: 60S ribosomal protein L7a-2 [K02936]
128128968: 60S ribosomal protein L7a-2-like [K02936]
128133473: 60S ribosomal protein L7a-2-like [K02936]
111912720: 60S ribosomal protein L8 [K02938]
111905184: 60S ribosomal protein L8 [K02938]
111919569: 60S ribosomal protein L9 [K02940]
111909931: 60S ribosomal protein L9 [K02940]
111911800: 60S ribosomal protein L9 [K02940]
111914123: 60S ribosomal protein L9-1 [K02940]
111876537: 60S ribosomal protein L10 [K02866]
111878744: 60S ribosomal protein L10 [K02866]
111886670: 60S ribosomal protein L10 [K02866]
111888558: 60S ribosomal protein L10a-1 [K02865]
111918493: 60S ribosomal protein L10a-1 [K02865]
LOC111902159 (111902159): 60S ribosomal protein L11 [K02868]
LOC111880731 (111880731): 60S ribosomal protein L11 [K02868]
LOC111885077 (111885077): 60S ribosomal protein L11 [K02868]
LOC111899880 (111899880): 60S ribosomal protein L12 [K02870]
LOC111893066 (111893066): 60S ribosomal protein L12 [K02870]
LOC111897751 (111897751): 60S ribosomal protein L12 [K02870]
LOC111915208 (111915208): 60S ribosomal protein L12 [K02870]
LOC111886039 (111886039): 60S ribosomal protein L12 [K02870]
111899440: 60S ribosomal protein L13-1 [K02873]
111882198: 60S ribosomal protein L13-1 isoform X1 [K02873]
111885731: 60S ribosomal protein L13-1 [K02873]
111913727: 60S ribosomal protein L13-1-like [K02873]
128126691: 60S ribosomal protein L13-1-like [K02873]
111907665: 60S ribosomal protein L13a-4 [K02872]
111903516: 60S ribosomal protein L13a-4 [K02872]
111891564: 60S ribosomal protein L14-2 [K02875]
111893709: 60S ribosomal protein L14-2 [K02875]
111881276: 60S ribosomal protein L14-2 [K02875]
LOC111889948 (111889948): 60S ribosomal protein L15 [K02877]
LOC111904060 (111904060): 60S ribosomal protein L15 [K02877]
LOC111901615 (111901615): 60S ribosomal protein L15 [K02877]
111889880: 60S ribosomal protein L17-2 [K02880]
111920152: 60S ribosomal protein L17-2 [K02880]
111880526: 60S ribosomal protein L17-2 [K02880]
111877359: 60S ribosomal protein L17-2 [K02880]
111892783: 60S ribosomal protein L18-3 [K02883]
111920987: 60S ribosomal protein L18-3 [K02883]
111907702: 60S ribosomal protein L18-3 [K02883]
LOC111890911 (111890911): 60S ribosomal protein L18a-3 [K02882]
LOC111914733 (111914733): 60S ribosomal protein L18a-3 [K02882]
111889041: 60S ribosomal protein L19-3 [K02885]
111889717: 60S ribosomal protein L19-3 [K02885]
111911053: 60S ribosomal protein L19-3 [K02885]
111892146: 60S ribosomal protein L21-2 [K02889]
111916672: 60S ribosomal protein L21-2 [K02889]
111879419: 60S ribosomal protein L21-2 [K02889]
111884686: 60S ribosomal protein L21-1 [K02889]
111920516: 60S ribosomal protein L22-2 [K02891]
111921493: 60S ribosomal protein L22-2 [K02891]
111911549: 60S ribosomal protein L22-2 [K02891]
111895525: 60S ribosomal protein L23 [K02894]
111908139: 60S ribosomal protein L23 [K02894]
111881226: 60S ribosomal protein L23 [K02894]
111885938: 60S ribosomal protein L23 [K02894]
111888969: 60S ribosomal protein L23a [K02893]
111895260: 60S ribosomal protein L23a [K02893]
RPL23AA (111912247): 60S ribosomal protein L23A [K02893]
111910681: 60S ribosomal protein L23a-2 [K02893]
111888462: 60S ribosomal protein L24 [K02896]
111899543: probable ribosome biogenesis protein RLP24 [K02896]
111901712: 60S ribosomal protein L24 [K02896]
LOC111917896 (111917896): 60S ribosomal protein L26-1 [K02898]
LOC111909843 (111909843): 60S ribosomal protein L26-1 [K02898]
LOC111903094 (111903094): 60S ribosomal protein L26-1 [K02898]
LOC111911125 (111911125): 60S ribosomal protein L27-3 [K02901]
LOC111903008 (111903008): 60S ribosomal protein L27-3 [K02901]
LOC111921752 (111921752): 60S ribosomal protein L27-3 [K02901]
111907024: 60S ribosomal protein L27a-3 [K02900]
111913571: 60S ribosomal protein L27a-3 [K02900]
111904754: 60S ribosomal protein L27a-3 [K02900]
LOC111910301 (111910301): 60S ribosomal protein L28-2 [K02903]
LOC111906866 (111906866): 60S ribosomal protein L28-2 [K02903]
111914149: 60S ribosomal protein L29-1 [K02905]
111880128: 60S ribosomal protein L29-1 [K02905]
111895544: 60S ribosomal protein L30 [K02908]
111903382: 60S ribosomal protein L30 [K02908]
LOC111892619 (111892619): 60S ribosomal protein L31 [K02910]
LOC111918372 (111918372): 60S ribosomal protein L31 [K02910]
LOC111883869 (111883869): 60S ribosomal protein L31 [K02910]
111918390: 60S ribosomal protein L32-1 [K02912]
111900649: 60S ribosomal protein L32-1 [K02912]
111881663: 60S ribosomal protein L32-1 [K02912]
111885531: 60S ribosomal protein L32-1 [K02912]
111888487: 60S ribosomal protein L34 [K02915]
111891170: 60S ribosomal protein L34 [K02915]
111891541: 60S ribosomal protein L34 [K02915]
111880018: 60S ribosomal protein L34 [K02915]
111888982: 60S ribosomal protein L35 [K02918]
111895270: 60S ribosomal protein L35 [K02918]
111912237: 60S ribosomal protein L35-2 [K02918]
111919733: 60S ribosomal protein L35a-1 [K02917]
111905708: 60S ribosomal protein L35a-3 [K02917]
111904587: 60S ribosomal protein L35a-3-like [K02917]
111882015: 60S ribosomal protein L35a-1 [K02917]
111912335: 60S ribosomal protein L36-2 [K02920]
111912337: 60S ribosomal protein L36-2 [K02920]
111906971: 60S ribosomal protein L36-2 [K02920]
111886825: 60S ribosomal protein L37-1 [K02922]
111889623: 60S ribosomal protein L37-1 [K02922]
111910265: 60S ribosomal protein L37-1 [K02922]
111913053: 60S ribosomal protein L37-1 [K02922]
111915056: 60S ribosomal protein L37a [K02921]
111907376: 60S ribosomal protein L37a [K02921]
111911417: 60S ribosomal protein L37a [K02921]
111893937: 60S ribosomal protein L38 [K02923]
111917281: 60S ribosomal protein L38 [K02923]
111908345: 60S ribosomal protein L39-1 [K02924]
111876652: 60S ribosomal protein L39-1 [K02924]
111880312: 60S ribosomal protein L39-1 [K02924]
111886600: 60S ribosomal protein L39-1 [K02924]
111902995: ubiquitin-like [K02927]
LOC111902009 (111902009): ubiquitin-60S ribosomal protein L40 [K02927]
LOC111902013 (111902013): ubiquitin-60S ribosomal protein L40 [K02927]
LOC111882596 (111882596): ubiquitin-60S ribosomal protein L40 [K02927]
111913668: 60S ribosomal protein L44 [K02929]
111881722: 60S ribosomal protein L44 [K02929]
111883693: 60S ribosomal protein L44 [K02929]
111893193: 60S acidic ribosomal protein P0 [K02941]
111901326: 60S acidic ribosomal protein P0 [K02941]
111881997: 60S acidic ribosomal protein P0 [K02941]
111887534: 60S acidic ribosomal protein P0 [K02941]
LOC111920389 (111920389): 60S acidic ribosomal protein P1 [K02942]
111879404: 60S acidic ribosomal protein P3 [K02942]
LOC111885671 (111885671): 60S acidic ribosomal protein P1 [K02942]
LOC111884856 (111884856): 60S acidic ribosomal protein P1 [K02942]
111896641: 60S acidic ribosomal protein P2 [K02943]
111914430: 60S acidic ribosomal protein P2 [K02943]
122194424: 60S acidic ribosomal protein P2-2-like [K02943]
111901507: 60S acidic ribosomal protein P2 isoform X1 [K02943]
111886095: 60S acidic ribosomal protein P2 [K02943]
111898718: 60S acidic ribosomal protein P2-2 [K02943]
128128257: 18S ribosomal RNA [K01979]
128131479: 18S ribosomal RNA [K01979]
111918869: 28S ribosomal RNA [K01982]
128131666: 28S ribosomal RNA [K01982]
128131657: 28S ribosomal RNA [K01982]

Name of this pathway: Ribosome - Lactuca sativa (garden lettuce)
KEGG pathway lsv03010
Class: Genetic Information Processing > Translation
